Pentose phosphate pathway in Fusarium poae

Class: Carbohydrate degradation. Proteins placed by automatic annotation (unreviewed entries).

Sub-pathway: D-ribose 5-phosphate from D-ribulose 5-phosphate (non-oxidative stage)
Step 1 of 1: ribose-5-phosphate isomerase (EC 5.3.1.6). Genes: FPOA_02469 (A0A1B8B728)
  aldehydo-D-ribose 5-phosphate = D-ribulose 5-phosphate [RHEA:14657]

Sub-pathway: D-glyceraldehyde 3-phosphate and beta-D-fructose 6-phosphate from D-ribose 5-phosphate and D-xylulose 5-phosphate (non-oxidative stage)
Step 2 of 3: transaldolase (EC 2.2.1.2). Genes: FPOA_10517 (A0A1B8AE94), FPOA_04392 (A0A1B8AU05)
  D-sedoheptulose 7-phosphate + D-glyceraldehyde 3-phosphate = D-erythrose 4-phosphate + beta-D-fructose 6-phosphate [RHEA:17053]

Sub-pathway: D-ribulose 5-phosphate from D-glucose 6-phosphate (oxidative stage)
Step 1 of 3: glucose-6-phosphate dehydrogenase (NADP(+)) (EC 1.1.1.49); glucose-6-phosphate dehydrogenase [NAD(P)(+)] (EC 1.1.1.363). Genes: FPOA_01320 (A0A1B8B3S3)
  D-glucose 6-phosphate + NADP(+) = 6-phospho-D-glucono-1,5-lactone + NADPH + H(+) [RHEA:15841]
Step 2 of 3: 6-phosphogluconolactonase (EC 3.1.1.31). Genes: FPOA_10000 (A0A1B8ACS5)
  6-phospho-D-glucono-1,5-lactone + H2O = 6-phospho-D-gluconate + H(+) [RHEA:12556]
Step 3 of 3: phosphogluconate dehydrogenase (NADP(+)-dependent, decarboxylating) (EC 1.1.1.44). Genes: FPOA_04876 (A0A1B8AVC5), FPOA_01146 (A0A1B8B3A6)
  6-phospho-D-gluconate + NADP(+) = D-ribulose 5-phosphate + CO2 + NADPH [RHEA:10116]

Sub-pathway: D-xylulose 5-phosphate from D-ribulose 5-phosphate (non-oxidative stage)
Step 1 of 1: ribulose-phosphate 3-epimerase (EC 5.1.3.1). Genes: FPOA_00593 (A0A1B8B1Q0)
  D-ribulose 5-phosphate = D-xylulose 5-phosphate [RHEA:13677]
